Osmoregulated periplasmic glucan (OPG) biosynthesis in Usitatibacter rugosus

Class: Glycan metabolism. Proteins placed by automatic annotation (unreviewed entries).

Other members. Genes: mdoG (DSM104443_03356, A0A6M4GYB2), opgH (DSM104443_03357, A0A6M4GZ27)
